Clusters of the STRING functional association network
Organism: Oryza nivara

Lipase, eukaryotic, and Ergosterol biosynthesis ERG4/ERG24 family: A0A0E0GYG3, A0A0E0IBC0, A0A0E0IEY7, A0A0E0IFZ3, A0A0E0IRT9
Mixed, incl. Telomere repeat-binding protein, plant, and QWRF family: A0A0E0FK21, A0A0E0G9K6, A0A0E0GEV8, A0A0E0ICJ9, A0A0E0IPW8, A0A0E0J009
Cytochrome P450, E-class, group IV, and Cytochrome P450: A0A0E0FSM4, A0A0E0H4L0, A0A0E0HNS6, A0A0E0HQ44, A0A0E0I1H0
Mixed, incl. Cytochrome P450, B-class, and Anthocyanidin reductase activity: A0A0E0FEW2, A0A0E0FRS5, A0A0E0GXB7, A0A0E0HF89, A0A0E0I1H7, A0A0E0I4R8
Mixed, incl. Wax biosynthetic process, and Response to arsenic-containing substance: A0A0E0FUK2, A0A0E0H4Y4, A0A0E0HD28, A0A0E0HFP9, A0A0E0HM12
Mixed, incl. Sporopollenin biosynthetic process, and Alkane 1-monooxygenase activity: A0A0E0FKH1, A0A0E0GAW5, A0A0E0GF45, A0A0E0GGJ4, A0A0E0GHD5, A0A0E0H0C9, A0A0E0H481, A0A0E0H4N8, A0A0E0H760, A0A0E0HKC4, A0A0E0HTT8, A0A0E0I5R9, A0A0E0IBK3, A0A0E0IIB8, A0A0E0IPU3, A0A0E0IU86, A0A0E0IVC9, A0A0E0IVD0, A0A0E0IXG7, A0A0E0J287, A0A0E0J5Z5, A0A0E0J6A4
Mixed, incl. Sporopollenin biosynthetic process, and Alkane 1-monooxygenase activity: A0A0E0FKH1, A0A0E0GAW5, A0A0E0GF45, A0A0E0GHD5, A0A0E0H0C9, A0A0E0H481, A0A0E0H4N8, A0A0E0H760, A0A0E0HKC4, A0A0E0IBK3, A0A0E0IIB8, A0A0E0IU86, A0A0E0IVC9, A0A0E0IVD0, A0A0E0J287, A0A0E0J5Z5
Mixed, incl. Alkane 1-monooxygenase activity, and Fatty acid omega-oxidation: A0A0E0FKH1, A0A0E0GAW5, A0A0E0GHD5, A0A0E0H0C9, A0A0E0H481, A0A0E0H760, A0A0E0IBK3, A0A0E0IIB8, A0A0E0IU86, A0A0E0J287
Fatty acid omega-oxidation, and Aromatase activity: A0A0E0FKH1, A0A0E0H0C9, A0A0E0H481, A0A0E0IBK3, A0A0E0IIB8
Mixed, incl. Thaumatin, conserved site, and GLABROUS1 enhancer-binding protein family: A0A0E0HNW7, A0A0E0HP82, A0A0E0HRB3, A0A0E0I774, A0A0E0JCR6
Ent-kaurene oxidase activity, and Ent-kaurenoate oxidase activity: A0A0E0G8L2, A0A0E0HJS3, A0A0E0HSR9, A0A0E0HSS3, A0A0E0HSS5, A0A0E0IBG8, A0A0E0IRI8
Phytosteroid biosynthetic process: A0A0E0FHM9, A0A0E0FVU0, A0A0E0GEK7, A0A0E0H1Y9, A0A0E0HAU9, A0A0E0IZ44, A0A0E0J6E9, A0A0E0J6G5
Mixed, incl. Lignin biosynthetic process, and 4-coumarate-CoA ligase activity: A0A0E0FEZ8, A0A0E0FLQ4, A0A0E0FNY8, A0A0E0FNY9, A0A0E0FRG2, A0A0E0FV17, A0A0E0FX55, A0A0E0G2F4, A0A0E0G2K0, A0A0E0G2W8, A0A0E0G9T0, A0A0E0G9Y4, A0A0E0G9Y7, A0A0E0GBN2, A0A0E0GEM1, A0A0E0GFY1, A0A0E0GGX7, A0A0E0GX08, A0A0E0GXQ8, A0A0E0GZ07, A0A0E0GZ59, A0A0E0H2S4, A0A0E0H385, A0A0E0H500, A0A0E0HBW2, A0A0E0HC80, A0A0E0HCK8, A0A0E0HGA5, A0A0E0HLM2, A0A0E0HPZ7, A0A0E0HPZ9, A0A0E0HQ01, A0A0E0HT11, A0A0E0HUF6, A0A0E0HVW6, A0A0E0HYY2, A0A0E0HZ44, A0A0E0I764, A0A0E0I7E4, A0A0E0I943, A0A0E0I9L2, A0A0E0IBD0, A0A0E0IBD1, A0A0E0ICJ4, A0A0E0ICP0, A0A0E0IDT3, A0A0E0IDT5, A0A0E0IFB7, A0A0E0IH31, A0A0E0IJM1, A0A0E0IJP4, A0A0E0INB1, A0A0E0INB2, A0A0E0IZ29, A0A0E0J2K9, A0A0E0J2L1, A0A0E0J9R9, A0A0E0JAS3
Mixed, incl. Stilbenoid, diarylheptanoid and gingerol biosynthesis, and 4-coumarate-CoA ligase activity: A0A0E0FEZ8, A0A0E0FLQ4, A0A0E0FRG2, A0A0E0FV17, A0A0E0FX55, A0A0E0G2F4, A0A0E0G2K0, A0A0E0G2W8, A0A0E0G9T0, A0A0E0G9Y4, A0A0E0G9Y7, A0A0E0GBN2, A0A0E0GEM1, A0A0E0GGX7, A0A0E0GZ59, A0A0E0H2S4, A0A0E0H385, A0A0E0HC80, A0A0E0HCK8, A0A0E0HGA5, A0A0E0HLM2, A0A0E0HPZ7, A0A0E0HPZ9, A0A0E0HQ01, A0A0E0HUF6, A0A0E0HVW6, A0A0E0HYY2, A0A0E0HZ44, A0A0E0I764, A0A0E0IBD0, A0A0E0IBD1, A0A0E0ICJ4, A0A0E0IDT3, A0A0E0IDT5, A0A0E0IFB7, A0A0E0IH31, A0A0E0IJP4, A0A0E0INB1, A0A0E0INB2, A0A0E0IZ29, A0A0E0J2K9, A0A0E0J2L1
cinnamoyl-CoA reductase activity, and Stilbenoid, diarylheptanoid and gingerol biosynthesis: A0A0E0FEZ8, A0A0E0FLQ4, A0A0E0FRG2, A0A0E0FX55, A0A0E0G2K0, A0A0E0G2W8, A0A0E0G9T0, A0A0E0GBN2, A0A0E0GEM1, A0A0E0GGX7, A0A0E0GZ59, A0A0E0H2S4, A0A0E0HC80, A0A0E0HGA5, A0A0E0HLM2, A0A0E0HPZ7, A0A0E0HPZ9, A0A0E0HQ01, A0A0E0HYY2, A0A0E0IBD1, A0A0E0ICJ4, A0A0E0IDT3, A0A0E0IDT5, A0A0E0IFB7, A0A0E0IH31, A0A0E0IJP4, A0A0E0INB1, A0A0E0INB2, A0A0E0IZ29, A0A0E0J2K9, A0A0E0J2L1
cinnamoyl-CoA reductase activity, and Stilbenoid, diarylheptanoid and gingerol biosynthesis: A0A0E0FEZ8, A0A0E0FRG2, A0A0E0FX55, A0A0E0G2K0, A0A0E0G2W8, A0A0E0G9T0, A0A0E0GBN2, A0A0E0GEM1, A0A0E0GZ59, A0A0E0H2S4, A0A0E0HC80, A0A0E0HGA5, A0A0E0HLM2, A0A0E0HPZ7, A0A0E0HPZ9, A0A0E0HQ01, A0A0E0HYY2, A0A0E0IBD1, A0A0E0ICJ4, A0A0E0IFB7, A0A0E0IJP4, A0A0E0INB1, A0A0E0INB2, A0A0E0IZ29
Mixed, incl. cinnamoyl-CoA reductase activity, and Methyltransferase domain: A0A0E0FX55, A0A0E0G2K0, A0A0E0GBN2, A0A0E0GEM1, A0A0E0HLM2, A0A0E0HPZ7, A0A0E0HPZ9, A0A0E0HQ01, A0A0E0IBD1, A0A0E0ICJ4, A0A0E0IJP4, A0A0E0IZ29
Mixed, incl. cinnamoyl-CoA reductase activity, and Methyltransferase domain: A0A0E0G2K0, A0A0E0GBN2, A0A0E0GEM1, A0A0E0HLM2, A0A0E0HQ01, A0A0E0IJP4, A0A0E0IZ29
Mixed, incl. Jasmonic acid biosynthetic process, and cinnamoyl-CoA reductase activity: A0A0E0FX55, A0A0E0HPZ7, A0A0E0HPZ9, A0A0E0IBD1, A0A0E0ICJ4
Acyl chain remodeling of DAG and TAG, and Positive regulation of flavonoid biosynthetic process: A0A0E0FRG2, A0A0E0G2W8, A0A0E0G9T0, A0A0E0H2S4, A0A0E0HC80, A0A0E0HGA5, A0A0E0INB1
Chalcone and stilbene synthases, C-terminal domain, and Methyltransferase domain: A0A0E0FLQ4, A0A0E0GGX7, A0A0E0IDT5, A0A0E0J2K9, A0A0E0J2L1
Mixed, incl. Aromatic amino acid lyase, and Trans-cinnamate 4-monooxygenase activity: A0A0E0FV17, A0A0E0G2F4, A0A0E0G9Y4, A0A0E0G9Y7, A0A0E0H385, A0A0E0HCK8, A0A0E0HUF6, A0A0E0HVW6, A0A0E0HZ44, A0A0E0I764, A0A0E0IBD0
Mixed, incl. Aromatic amino acid lyase, and Trans-cinnamate 4-monooxygenase activity: A0A0E0FV17, A0A0E0G9Y4, A0A0E0G9Y7, A0A0E0HUF6, A0A0E0I764, A0A0E0IBD0
Aromatic amino acid lyase, and Trans-cinnamate 4-monooxygenase activity: A0A0E0G2F4, A0A0E0H385, A0A0E0HCK8, A0A0E0HVW6, A0A0E0HZ44
Mixed, incl. 4-coumarate-CoA ligase activity, and cinnamoyl-CoA reductase activity: A0A0E0FNY8, A0A0E0FNY9, A0A0E0GFY1, A0A0E0GXQ8, A0A0E0GZ07, A0A0E0H500, A0A0E0HBW2, A0A0E0HT11, A0A0E0I7E4, A0A0E0I943, A0A0E0I9L2, A0A0E0ICP0, A0A0E0IJM1, A0A0E0J9R9, A0A0E0JAS3
Mixed, incl. cinnamoyl-CoA reductase activity, and Aldehyde dehydrogenase, glutamic acid active site: A0A0E0FNY9, A0A0E0GFY1, A0A0E0HBW2, A0A0E0HT11, A0A0E0I943, A0A0E0I9L2, A0A0E0ICP0
Mixed, incl. Sesquiterpene metabolic process, and Gibberellin catabolic process: A0A0E0FUJ7, A0A0E0GLX5, A0A0E0HP37, A0A0E0HUL9, A0A0E0IFG6
Brassinosteroid biosynthesis, and Circadian rhythm: A0A0E0FIX1, A0A0E0FP89, A0A0E0FPR7, A0A0E0FPR9, A0A0E0G139, A0A0E0G3I5, A0A0E0G6Y5, A0A0E0GQB8, A0A0E0GYW5, A0A0E0H7P9, A0A0E0HT27, A0A0E0HZD2, A0A0E0IKD4, A0A0E0IKD6, A0A0E0IKD7
Brassinosteroid biosynthesis: A0A0E0FIX1, A0A0E0FP89, A0A0E0FPR7, A0A0E0FPR9, A0A0E0G3I5, A0A0E0G6Y5, A0A0E0GQB8, A0A0E0GYW5, A0A0E0IKD4, A0A0E0IKD6
Brassinosteroid biosynthesis: A0A0E0FIX1, A0A0E0FPR9, A0A0E0GQB8, A0A0E0GYW5, A0A0E0IKD6
Flavonoid biosynthetic process: A0A0E0FPW0, A0A0E0G587, A0A0E0G941, A0A0E0GCD4, A0A0E0GK28, A0A0E0GMS1, A0A0E0GVM8, A0A0E0GWY9, A0A0E0GX05, A0A0E0H723, A0A0E0HJI6, A0A0E0HM14, A0A0E0HTG3, A0A0E0HTR2, A0A0E0I381, A0A0E0I3D1, A0A0E0I9B0, A0A0E0IQH6, A0A0E0IU03, A0A0E0IXB9, A0A0E0J2L4, A0A0E0J602, A0A0E0JAJ8, A0A0E0JBS3
Mixed, incl. Anthocyanin-containing compound biosynthetic process, and Flavonoid 3-monooxygenase activity: A0A0E0FPW0, A0A0E0G587, A0A0E0GCD4, A0A0E0GMS1, A0A0E0GWY9, A0A0E0H723, A0A0E0HJI6, A0A0E0HM14, A0A0E0HTR2, A0A0E0IQH6, A0A0E0J602, A0A0E0JAJ8, A0A0E0JBS3
Flavonoid 3-monooxygenase activity, and Chalcone isomerase activity: A0A0E0FPW0, A0A0E0G587, A0A0E0H723, A0A0E0IQH6, A0A0E0JAJ8
Anthocyanidin 3-O-glucosyltransferase activity, and Leucocyanidin oxygenase activity: A0A0E0GCD4, A0A0E0GMS1, A0A0E0HM14, A0A0E0HTR2, A0A0E0JBS3
Mixed, incl. SPARK domain, and Acetyltransferase (GNAT) domain: A0A0E0FWM9, A0A0E0GHU5, A0A0E0GRF5, A0A0E0HEP4, A0A0E0HX05, A0A0E0JBE1
Mixed, incl. Anthocyanidin reductase activity, and Leucocyanidin oxygenase activity: A0A0E0G941, A0A0E0GK28, A0A0E0HTG3, A0A0E0I381, A0A0E0I3D1, A0A0E0I9B0, A0A0E0IU03
Mixed, incl. RmlD substrate binding domain, and Cellular modified amino acid catabolic process: A0A0E0FPR8, A0A0E0FSM5, A0A0E0G2D4, A0A0E0G2N6, A0A0E0H0R5, A0A0E0IY80
Mixed, incl. Xanthoxin dehydrogenase ABA2-like, and Diterpene phytoalexin metabolic process: A0A0E0G8J3, A0A0E0GXS6, A0A0E0GXT1, A0A0E0HNW1, A0A0E0I6W9, A0A0E0JAH9
Zinc-binding in reverse transcriptase, and Monooxygenase: A0A0E0FIT3, A0A0E0FIT9, A0A0E0GB80, A0A0E0H4K7, A0A0E0IQD2, A0A0E0J2F2
Hydroxycinnamoyltransferase activity, and RNA-directed DNA polymerase activity: A0A0E0H8U0, A0A0E0IB72, A0A0E0INY0, A0A0E0IRM4, A0A0E0J9A5
